D-alanine biosynthesis in Actinomadura rudentiformis

Class: Amino-acid biosynthesis. Proteins placed by automatic annotation (unreviewed entries).

Sub-pathway: D-alanine from L-alanine
Step 1 of 1: alanine racemase (EC 5.1.1.1). Genes: alr (F8566_06100, A0A6H9Z6R3)
  L-alanine = D-alanine [RHEA:20249]
